Sulfate assimilation in Pyronema omphalodes CBS 100304

Class: Sulfur metabolism. Proteins placed by automatic annotation (unreviewed entries).

Member: adenylyl-sulfate kinase (EC 2.7.1.25); sulfate adenylyltransferase (EC 2.7.7.4). Genes: MET3 (PCON_10386, U4LPK9)
  adenosine 5'-phosphosulfate + ATP = 3'-phosphoadenylyl sulfate + ADP + H(+) [RHEA:24152]
  sulfate + ATP + H(+) = adenosine 5'-phosphosulfate + diphosphate [RHEA:18133]
